Transport, Inner Membrane in Aestuariivita boseongensis BS B2
Subsystem of EMBL GEMs Aestuariivita boseongensis BS B2, a genome-scale metabolic model of Aestuariivita boseongensis BS B2. It holds 101 reactions and 83 genes.
The model file names no subsystems; reactions are grouped by the subsystem or pathway that their identifiers have in BiGG, VMH, KEGG or MetaCyc, so a group may be only a fragment of its pathway.

reaction | equation | compartment | EC | gene rule | PMID
2-Acyl-sn-glycero-3-phosphoethanolamine (n-C12:0) transporter via facilitated diffusion (periplasm) | 2-Acyl-sn-glycero-3-phosphoethanolamine (n-C12:0) [periplasm] -> 2-Acyl-sn-glycero-3-phosphoethanolamine (n-C12:0) [cytosol] | several | - | - | -
2-Acyl-sn-glycero-3-phosphoethanolamine (n-C14:0) transporter via facilitated diffusion (periplasm) | 2-Acyl-sn-glycero-3-phosphoethanolamine (n-C14:0) [periplasm] -> 2-Acyl-sn-glycero-3-phosphoethanolamine (n-C14:0) [cytosol] | several | - | - | -
2-Acyl-sn-glycero-3-phosphoethanolamine (n-C16:0) transporter via facilitated diffusion (periplasm) | 2-Acyl-sn-glycero-3-phosphoethanolamine (n-C16:0) [periplasm] -> 2-Acyl-sn-glycero-3-phosphoethanolamine (n-C16:0) [cytosol] | several | - | - | -
2-Acyl-sn-glycero-3-phosphoethanolamine (n-C16:1) transporter via facilitated diffusion (periplasm) | 2-Acyl-sn-glycero-3-phosphoethanolamine (n-C16:1) [periplasm] -> 2-Acyl-sn-glycero-3-phosphoethanolamine (n-C16:1) [cytosol] | several | - | - | -
2-Acyl-sn-glycero-3-phosphoethanolamine (n-C18:0) transporter via facilitated diffusion (periplasm) | 2-Acyl-sn-glycero-3-phosphoethanolamine (n-C18:0) [periplasm] -> 2-Acyl-sn-glycero-3-phosphoethanolamine (n-C18:0) [cytosol] | several | - | - | -
2-Acyl-sn-glycero-3-phosphoethanolamine (n-C18:1) transporter via facilitated diffusion (periplasm) | 2-Acyl-sn-glycero-3-phosphoethanolamine (n-C18:1) [periplasm] -> 2-Acyl-sn-glycero-3-phosphoethanolamine (n-C18:1) [cytosol] | several | - | - | -
2DHGLCNkt tpp | H+ [periplasm] + 2-Dehydro-D-gluconate [periplasm] -> H+ [cytosol] + 2-Dehydro-D-gluconate [cytosol] | several | - | - | -
H+/Isovalerate symport (periplasm) | H+ [periplasm] + 3-Methylbutanoic acid [periplasm] -> H+ [cytosol] + 3-Methylbutanoic acid [cytosol] | several | - | WP_050929706.1 | -
Na+/Isovalerate symport (periplasm) | Sodium [periplasm] + 3-Methylbutanoic acid [periplasm] -> Sodium [cytosol] + 3-Methylbutanoic acid [cytosol] | several | - | WP_050929706.1 | -
4 hydroxyphenylacetate transport in via proton symport periplasm | H+ [periplasm] + 4-Hydroxyphenylacetate [periplasm] -> H+ [cytosol] + 4-Hydroxyphenylacetate [cytosol] | several | - | WP_050931705.1 | -
Acetate reversible transport via proton symport (periplasm) | Acetate [periplasm] + H+ [periplasm] <-> Acetate [cytosol] + H+ [cytosol] | several | - | WP_050929706.1 | -
Na+/Acetate symport (periplasm) | Acetate [periplasm] + Sodium [periplasm] <-> Acetate [cytosol] + Sodium [cytosol] | several | - | WP_050929706.1 | -
Adenosine transport in via proton symport (periplasm) | Adenosine [periplasm] + H+ [periplasm] <-> Adenosine [cytosol] + H+ [cytosol] | several | - | - | -
D-alanyl-D-alanine (DalaDala) transport via ABC system (periplasm) | ATP [cytosol] + H2O [cytosol] + D-Alanyl-D-alanine [periplasm] -> ADP [cytosol] + D-Alanyl-D-alanine [cytosol] + H+ [cytosol] + Phosphate [cytosol] | several | - | (WP_050927525.1 and WP_050927526.1 and WP_050928744.1 and WP_050928985.1 and WP_082181765.1) or (WP_050927525.1 and WP_050927526.1 and WP_050930585.1 and WP_082181765.1 and WP_082181949.1) or (WP_050927525.1 and WP_050930585.1 and WP_050931102.1 and WP_082181765.1 and WP_082181949.1) or (WP_050927526.1 and WP_050928986.1 and WP_050930585.1 and WP_082181765.1 and WP_082181949.1) or (WP_050928986.1 and WP_050930493.1 and WP_050930585.1 and WP_050931102.1 and WP_082181949.1) or (WP_050928986.1 and WP_050930585.1 and WP_050931102.1 and WP_082181765.1 and WP_082181949.1) | -
L-arabinose transport via proton symport (periplasm) | L-Arabinose [periplasm] + H+ [periplasm] <-> L-Arabinose [cytosol] + H+ [cytosol] | several | - | WP_050927701.1 | -
L-aspartate transport via ABC system (periplasm) | ATP [cytosol] + H2O [cytosol] + L-Aspartate [periplasm] -> ADP [cytosol] + L-Aspartate [cytosol] + H+ [cytosol] + Phosphate [cytosol] | several | 3.6.3.21 | WP_050931332.1 and WP_050931333.1 and WP_050931334.1 and WP_050931373.1 | -
Butyrate transport via proton symport, reversible (periplasm) | Butyrate (n-C4:0) [periplasm] + H+ [periplasm] <-> Butyrate (n-C4:0) [cytosol] + H+ [cytosol] | several | - | WP_050929706.1 | -
Butyrate transport via sodium symport (periplasm) | Butyrate (n-C4:0) [periplasm] + Sodium [periplasm] -> Butyrate (n-C4:0) [cytosol] + Sodium [cytosol] | several | - | WP_050929706.1 | -
L-Cysteinylglycine (Cys-Gly) transport via ABC system (periplasm) | ATP [cytosol] + H2O [cytosol] + Cys-Gly [periplasm] -> ADP [cytosol] + Cys-Gly [cytosol] + H+ [cytosol] + Phosphate [cytosol] | several | - | (WP_050927525.1 and WP_050927526.1 and WP_050928744.1 and WP_050928985.1 and WP_082181765.1) or (WP_050927525.1 and WP_050927526.1 and WP_050930585.1 and WP_082181765.1 and WP_082181949.1) or (WP_050927525.1 and WP_050930585.1 and WP_050931102.1 and WP_082181765.1 and WP_082181949.1) or (WP_050927526.1 and WP_050928986.1 and WP_050930585.1 and WP_082181765.1 and WP_082181949.1) or (WP_050928986.1 and WP_050930493.1 and WP_050930585.1 and WP_050931102.1 and WP_082181949.1) or (WP_050928986.1 and WP_050930585.1 and WP_050931102.1 and WP_082181765.1 and WP_082181949.1) | -
Choline transport via proton symport (periplasm) | Choline [periplasm] + H+ [periplasm] -> Choline [cytosol] + H+ [cytosol] | several | - | WP_050927741.1 | -
CO2 transporter via diffusion (periplasm) | CO2 [periplasm] <-> CO2 [cytosol] | several | - | none (spontaneous) | -
L-cysteine export via facilitated transport | L-Cysteine [cytosol] -> L-Cysteine [periplasm] | several | - | WP_050927896.1 or WP_050931307.1 | -
D-alanine transport in via proton symport (periplasm) | D-Alanine [periplasm] + H+ [periplasm] -> D-Alanine [cytosol] + H+ [cytosol] | several | - | - | -
Ethanol reversible transport via diffusion (periplasm) | Ethanol [periplasm] <-> Ethanol [cytosol] | several | - | none (spontaneous) | -
Iron (II) transport via ABC system (GTP) (periplasm) | GTP [cytosol] + H2O [cytosol] + Fe2+ [periplasm] -> Fe2+ [cytosol] + GDP [cytosol] + H+ [cytosol] + Phosphate [cytosol] | several | - | WP_050928455.1 | -
Iron (III) transport via ABC system (GTP) (periplasm) | GTP [cytosol] + H2O [cytosol] + Fe3+ [periplasm] -> Fe3+ [cytosol] + GDP [cytosol] + H+ [cytosol] + Phosphate [cytosol] | several | - | WP_050928455.1 | -
Enterochelin transport2 via ABC system periplasm | ATP [cytosol] + Enterochelin [cytosol] + H2O [cytosol] -> ADP [cytosol] + H+ [cytosol] + Phosphate [cytosol] + Enterochelin [periplasm] | several | - | WP_050928177.1 or WP_082181929.1 | -
Sn-glycerol-3-phosphocholine transport via ABC system (periplasm) | ATP [cytosol] + H2O [cytosol] + Sn-Glycero-3-phosphocholine [periplasm] -> ADP [cytosol] + Sn-Glycero-3-phosphocholine [cytosol] + H+ [cytosol] + Phosphate [cytosol] | several | - | WP_050932055.1 and WP_050932074.1 and WP_050932078.1 and WP_050932079.1 | -
Sn-glycerol-3-phosphoethanolamine transport via ABC system (periplasm) | ATP [cytosol] + H2O [cytosol] + Sn-Glycero-3-phosphoethanolamine [periplasm] -> ADP [cytosol] + Sn-Glycero-3-phosphoethanolamine [cytosol] + H+ [cytosol] + Phosphate [cytosol] | several | - | WP_050932055.1 and WP_050932074.1 and WP_050932078.1 and WP_050932079.1 | -
Sn-glycerol-3-phosphoglycerol transport via ABC system (periplasm) | ATP [cytosol] + H2O [cytosol] + Glycerophosphoglycerol [periplasm] -> ADP [cytosol] + Glycerophosphoglycerol [cytosol] + H+ [cytosol] + Phosphate [cytosol] | several | - | WP_050932055.1 and WP_050932074.1 and WP_050932078.1 and WP_050932079.1 | -
Sn-glycerol-3-phosphoethanolamine transport via ABC system (periplasm) | ATP [cytosol] + H2O [cytosol] + Sn-Glycero-3-phospho-1-inositol [periplasm] -> ADP [cytosol] + Sn-Glycero-3-phospho-1-inositol [cytosol] + H+ [cytosol] + Phosphate [cytosol] | several | - | WP_050932055.1 and WP_050932074.1 and WP_050932078.1 and WP_050932079.1 | -
Sn-glycerol-3-phosphoserine transport via ABC system (periplasm) | ATP [cytosol] + H2O [cytosol] + Glycerophosphoserine [periplasm] -> ADP [cytosol] + Glycerophosphoserine [cytosol] + H+ [cytosol] + Phosphate [cytosol] | several | - | WP_050932055.1 and WP_050932074.1 and WP_050932078.1 and WP_050932079.1 | -
D-glucose transport via ABC system (periplasm) | ATP [cytosol] + H2O [cytosol] + D-Glucose [periplasm] -> ADP [cytosol] + D-Glucose [cytosol] + H+ [cytosol] + Phosphate [cytosol] | several | 3.6.3.17 | WP_050927513.1 and WP_050927515.1 and WP_050927518.1 and WP_050927520.1 | -
L-glutamate transport via ABC system (periplasm) | ATP [cytosol] + H2O [cytosol] + L-Glutamate [periplasm] -> ADP [cytosol] + L-Glutamate [cytosol] + H+ [cytosol] + Phosphate [cytosol] | several | 3.6.3.21 | WP_050931332.1 and WP_050931333.1 and WP_050931334.1 and WP_050931373.1 | -
Glycine betaine transport via ABC system (periplasm) | ATP [cytosol] + H2O [cytosol] + Glycine betaine [periplasm] -> ADP [cytosol] + Glycine betaine [cytosol] + H+ [cytosol] + Phosphate [cytosol] | several | - | WP_050929347.1 and WP_050929348.1 and WP_050929349.1 | -
Sn-Glycerol 2-phosphate transport via ABC system (periplasm) | ATP [cytosol] + H2O [cytosol] + Glycerol 2-phosphate [periplasm] -> ADP [cytosol] + Glycerol 2-phosphate [cytosol] + H+ [cytosol] + Phosphate [cytosol] | several | - | WP_050932055.1 and WP_050932074.1 and WP_050932078.1 and WP_050932079.1 | -
Sn-Glycerol 3-phosphate transport via ABC system (periplasm) | ATP [cytosol] + H2O [cytosol] + Glycerol 3-phosphate [periplasm] -> ADP [cytosol] + Glycerol 3-phosphate [cytosol] + H+ [cytosol] + Phosphate [cytosol] | several | 3.6.3.20 | WP_050932055.1 and WP_050932074.1 and WP_050932078.1 and WP_050932079.1 | -
H2O transport via diffusion (periplasm) | H2O [periplasm] <-> H2O [cytosol] | several | - | WP_050927695.1 (can also be spontaneous) | -
L-histidine transport via ABC system (periplasm) | ATP [cytosol] + H2O [cytosol] + L-Histidine [periplasm] -> ADP [cytosol] + H+ [cytosol] + L-Histidine [cytosol] + Phosphate [cytosol] | several | 3.6.3.21 | (WP_050931332.1 and WP_050931333.1 and WP_050931334.1 and WP_050931373.1) or (WP_050929014.1 and WP_050930975.1 and WP_050930978.1 and WP_050930980.1 and WP_082181975.1) | -
L-histidine reversible transport via proton symport (periplasm) | H+ [periplasm] + L-Histidine [periplasm] <-> H+ [cytosol] + L-Histidine [cytosol] | several | - | - | -
L-isoleucine transport via ABC system (periplasm) | ATP [cytosol] + H2O [cytosol] + L-Isoleucine [periplasm] -> ADP [cytosol] + H+ [cytosol] + L-Isoleucine [cytosol] + Phosphate [cytosol] | several | - | (WP_050931332.1 and WP_050931333.1 and WP_050931334.1 and WP_050931373.1) or (WP_050927948.1 and WP_050930315.1 and WP_050930361.1 and WP_050930687.1 and WP_082181975.1) or (WP_050927995.1 and WP_050928308.1 and WP_050928312.1 and WP_050930360.1 and WP_050930379.1) | -
Indole transport via proton symport, irreversible (periplasm) | H+ [cytosol] + Indole [cytosol] -> H+ [periplasm] + Indole [periplasm] | several | - | WP_050929269.1 or WP_050929961.1 or WP_050930388.1 or (WP_050930388.1 and WP_050930389.1) or (WP_050930388.1 and WP_050930389.1 and WP_050932057.1) | -
KDO(2)-lipid IV A transport via ABC system (periplasm) | ATP [cytosol] + H2O [cytosol] + KDO(2)-lipid IV(A) [cytosol] -> ADP [cytosol] + H+ [cytosol] + Phosphate [cytosol] + KDO(2)-lipid IV(A) [periplasm] | several | - | WP_050927562.1 or WP_050929958.1 or WP_050930551.1 | -
L-leucine transport via ABC system (periplasm) | ATP [cytosol] + H2O [cytosol] + L-Leucine [periplasm] -> ADP [cytosol] + H+ [cytosol] + L-Leucine [cytosol] + Phosphate [cytosol] | several | - | (WP_050927996.1 and WP_050929884.1 and WP_050930314.1 and WP_050930361.1) or (WP_050931332.1 and WP_050931333.1 and WP_050931334.1 and WP_050931373.1) or (WP_050927948.1 and WP_050930315.1 and WP_050930361.1 and WP_050930687.1 and WP_082181975.1) or (WP_050927995.1 and WP_050928308.1 and WP_050928312.1 and WP_050930360.1 and WP_050930379.1) or (WP_050929014.1 and WP_050930975.1 and WP_050930978.1 and WP_050930980.1 and WP_082181975.1) | -
L-lysine transport out via proton antiport (cytoplasm to periplasm) | L-Lysine [cytosol] + H+ [periplasm] -> H+ [cytosol] + L-Lysine [periplasm] | several | - | WP_050929271.1 or WP_050929345.1 | -
Methanol reversible transport via diffusion (periplasm) | Methanol [periplasm] <-> Methanol [cytosol] | several | - | none (spontaneous) | -
L-methionine transport via ABC system (periplasm) | ATP [cytosol] + H2O [cytosol] + L-Methionine [periplasm] -> ADP [cytosol] + H+ [cytosol] + L-Methionine [cytosol] + Phosphate [cytosol] | several | - | WP_050931332.1 and WP_050931333.1 and WP_050931334.1 and WP_050931373.1 | -
Methanesulfonate transport via ABC system (periplasm) | ATP [cytosol] + H2O [cytosol] + Methanesulfonate [periplasm] -> ADP [cytosol] + H+ [cytosol] + Methanesulfonate [cytosol] + Phosphate [cytosol] | several | - | WP_050927915.1 and WP_050927989.1 and WP_050927990.1 | -
Nicotinic acid transport via proton symport  periplasm | H+ [periplasm] + Nicotinate [periplasm] -> H+ [cytosol] + Nicotinate [cytosol] | several | - | - | -
Oxalate:Formate antiporter (periplasm) | Formate [cytosol] + Oxalate [periplasm] <-> Oxalate [cytosol] + Formate [periplasm] | several | - | WP_050930173.1 | -
Phosphatidate transport via ABC system (n-C12:0, periplasm) | ATP [cytosol] + H2O [cytosol] + 1,2-didodecanoyl-sn-glycerol 3-phosphate [cytosol] -> ADP [cytosol] + H+ [cytosol] + Phosphate [cytosol] + 1,2-didodecanoyl-sn-glycerol 3-phosphate [periplasm] | several | - | WP_050927562.1 or WP_050929958.1 or WP_050930551.1 | -
Phosphatidate transport via ABC system (n-C14:0, periplasm) | ATP [cytosol] + H2O [cytosol] + 1,2-ditetradecanoyl-sn-glycerol 3-phosphate [cytosol] -> ADP [cytosol] + H+ [cytosol] + Phosphate [cytosol] + 1,2-ditetradecanoyl-sn-glycerol 3-phosphate [periplasm] | several | - | WP_050927562.1 or WP_050929958.1 or WP_050930551.1 | -
Phosphatidate transport via ABC system (n-C14:1, periplasm) | ATP [cytosol] + H2O [cytosol] + 1,2-ditetradec-7-enoyl-sn-glycerol 3-phosphate [cytosol] -> ADP [cytosol] + H+ [cytosol] + Phosphate [cytosol] + 1,2-ditetradec-7-enoyl-sn-glycerol 3-phosphate [periplasm] | several | - | WP_050927562.1 or WP_050929958.1 or WP_050930551.1 | -
Phosphatidate transport via ABC system (n-C16:0, periplasm) | ATP [cytosol] + H2O [cytosol] + 1,2-dihexadecanoyl-sn-glycerol 3-phosphate [cytosol] -> ADP [cytosol] + H+ [cytosol] + Phosphate [cytosol] + 1,2-dihexadecanoyl-sn-glycerol 3-phosphate [periplasm] | several | - | WP_050927562.1 or WP_050929958.1 or WP_050930551.1 | -
Phosphatidate transport via ABC system (n-C16:1, periplasm) | ATP [cytosol] + H2O [cytosol] + 1,2-dihexadec-9-enoyl-sn-glycerol 3-phosphate [cytosol] -> ADP [cytosol] + H+ [cytosol] + Phosphate [cytosol] + 1,2-dihexadec-9-enoyl-sn-glycerol 3-phosphate [periplasm] | several | - | WP_050927562.1 or WP_050929958.1 or WP_050930551.1 | -
Phosphatidate transport via ABC system (n-C18:0, periplasm) | ATP [cytosol] + H2O [cytosol] + 1,2-dioctadecanoyl-sn-glycerol 3-phosphate [cytosol] -> ADP [cytosol] + H+ [cytosol] + Phosphate [cytosol] + 1,2-dioctadecanoyl-sn-glycerol 3-phosphate [periplasm] | several | - | WP_050927562.1 or WP_050929958.1 or WP_050930551.1 | -
Phosphatidate transport via ABC system (n-C18:1, periplasm) | ATP [cytosol] + H2O [cytosol] + 1,2-dioctadec-11-enoyl-sn-glycerol 3-phosphate [cytosol] -> ADP [cytosol] + H+ [cytosol] + Phosphate [cytosol] + 1,2-dioctadec-11-enoyl-sn-glycerol 3-phosphate [periplasm] | several | - | WP_050927562.1 or WP_050929958.1 or WP_050930551.1 | -
Phosphatidylethanolamine transport via ABC system (n-C12:0, periplasm) | ATP [cytosol] + H2O [cytosol] + Phosphatidylethanolamine (didodecanoyl, n-C12:0) [cytosol] -> ADP [cytosol] + H+ [cytosol] + Phosphate [cytosol] + Phosphatidylethanolamine (didodecanoyl, n-C12:0) [periplasm] | several | - | WP_050927562.1 or WP_050929958.1 or WP_050930551.1 | -
Phosphatidylethanolamine transport via ABC system (n-C14:0, periplasm) | ATP [cytosol] + H2O [cytosol] + Phosphatidylethanolamine (ditetradecanoyl, n-C14:0) [cytosol] -> ADP [cytosol] + H+ [cytosol] + Phosphate [cytosol] + Phosphatidylethanolamine (ditetradecanoyl, n-C14:0) [periplasm] | several | - | WP_050927562.1 or WP_050929958.1 or WP_050930551.1 | -
Phosphatidylethanolamine transport via ABC system (n-C14:1, periplasm) | ATP [cytosol] + H2O [cytosol] + Phosphatidylethanolamine (ditetradec-7-enoyl, n-C14:1) [cytosol] -> ADP [cytosol] + H+ [cytosol] + Phosphate [cytosol] + Phosphatidylethanolamine (ditetradec-7-enoyl, n-C14:1) [periplasm] | several | - | WP_050927562.1 or WP_050929958.1 or WP_050930551.1 | -
Phosphatidylethanolamine transport via ABC system (n-C16:0, periplasm) | ATP [cytosol] + H2O [cytosol] + Phosphatidylethanolamine (dihexadecanoyl, n-C16:0) [cytosol] -> ADP [cytosol] + H+ [cytosol] + Phosphate [cytosol] + Phosphatidylethanolamine (dihexadecanoyl, n-C16:0) [periplasm] | several | - | WP_050927562.1 or WP_050929958.1 or WP_050930551.1 | -
Phosphatidylethanolamine transport via ABC system (n-C16:1, periplasm) | ATP [cytosol] + H2O [cytosol] + Phosphatidylethanolamine (dihexadec-9enoyl, n-C16:1) [cytosol] -> ADP [cytosol] + H+ [cytosol] + Phosphate [cytosol] + Phosphatidylethanolamine (dihexadec-9enoyl, n-C16:1) [periplasm] | several | - | WP_050927562.1 or WP_050929958.1 or WP_050930551.1 | -
Phosphatidylethanolamine transport via ABC system (n-C18:0, periplasm) | ATP [cytosol] + H2O [cytosol] + Phosphatidylethanolamine (dioctadecanoyl, n-C18:0) [cytosol] -> ADP [cytosol] + H+ [cytosol] + Phosphate [cytosol] + Phosphatidylethanolamine (dioctadecanoyl, n-C18:0) [periplasm] | several | - | WP_050927562.1 or WP_050929958.1 or WP_050930551.1 | -
Phosphatidylethanolamine transport via ABC system (n-C18:1, periplasm) | ATP [cytosol] + H2O [cytosol] + Phosphatidylethanolamine (dioctadec-11-enoyl, n-C18:1) [cytosol] -> ADP [cytosol] + H+ [cytosol] + Phosphate [cytosol] + Phosphatidylethanolamine (dioctadec-11-enoyl, n-C18:1) [periplasm] | several | - | WP_050927562.1 or WP_050929958.1 or WP_050930551.1 | -
Phosphatidylglycerol transport via ABC system (n-C12:0, periplasm) | ATP [cytosol] + H2O [cytosol] + Phosphatidylglycerol (didodecanoyl, n-C12:0) [cytosol] -> ADP [cytosol] + H+ [cytosol] + Phosphate [cytosol] + Phosphatidylglycerol (didodecanoyl, n-C12:0) [periplasm] | several | - | WP_050927562.1 or WP_050929958.1 or WP_050930551.1 | -
Phosphatidylglycerol transport via ABC system (n-C14:0, periplasm) | ATP [cytosol] + H2O [cytosol] + Phosphatidylglycerol (ditetradecanoyl, n-C14:0) [cytosol] -> ADP [cytosol] + H+ [cytosol] + Phosphate [cytosol] + Phosphatidylglycerol (ditetradecanoyl, n-C14:0) [periplasm] | several | - | WP_050927562.1 or WP_050929958.1 or WP_050930551.1 | -
Phosphatidylglycerol transport via ABC system (n-C14:1, periplasm) | ATP [cytosol] + H2O [cytosol] + Phosphatidylglycerol (ditetradec-7-enoyl, n-C14:1) [cytosol] -> ADP [cytosol] + H+ [cytosol] + Phosphate [cytosol] + Phosphatidylglycerol (ditetradec-7-enoyl, n-C14:1) [periplasm] | several | - | WP_050927562.1 or WP_050929958.1 or WP_050930551.1 | -
Phosphatidylglycerol transport via ABC system (n-C16:0, periplasm) | ATP [cytosol] + H2O [cytosol] + Phosphatidylglycerol (dihexadecanoyl, n-C16:0) [cytosol] -> ADP [cytosol] + H+ [cytosol] + Phosphate [cytosol] + Phosphatidylglycerol (dihexadecanoyl, n-C16:0) [periplasm] | several | - | WP_050927562.1 or WP_050929958.1 or WP_050930551.1 | -
Phosphatidylglycerol transport via ABC system (n-C16:1, periplasm) | ATP [cytosol] + H2O [cytosol] + Phosphatidylglycerol (dihexadec-9-enoyl, n-C16:1) [cytosol] -> ADP [cytosol] + H+ [cytosol] + Phosphate [cytosol] + Phosphatidylglycerol (dihexadec-9-enoyl, n-C16:1) [periplasm] | several | - | WP_050927562.1 or WP_050929958.1 or WP_050930551.1 | -
Phosphatidylglycerol transport via ABC system (n-C18:0, periplasm) | ATP [cytosol] + H2O [cytosol] + Phosphatidylglycerol (dioctadecanoyl, n-C18:0) [cytosol] -> ADP [cytosol] + H+ [cytosol] + Phosphate [cytosol] + Phosphatidylglycerol (dioctadecanoyl, n-C18:0) [periplasm] | several | - | WP_050927562.1 or WP_050929958.1 or WP_050930551.1 | -
Phosphatidylglycerol transport via ABC system (n-C18:1, periplasm) | ATP [cytosol] + H2O [cytosol] + Phosphatidylglycerol (dioctadec-11-enoyl, n-C18:1) [cytosol] -> ADP [cytosol] + H+ [cytosol] + Phosphate [cytosol] + Phosphatidylglycerol (dioctadec-11-enoyl, n-C18:1) [periplasm] | several | - | WP_050927562.1 or WP_050929958.1 or WP_050930551.1 | -
Phosphatidylglycerophosphate transport via ABC system (n-C12:0, periplasm) | ATP [cytosol] + H2O [cytosol] + Phosphatidylglycerophosphate (didodecanoyl, n-C12:0) [cytosol] -> ADP [cytosol] + H+ [cytosol] + Phosphate [cytosol] + Phosphatidylglycerophosphate (didodecanoyl, n-C12:0) [periplasm] | several | - | WP_050927562.1 or WP_050929958.1 or WP_050930551.1 | -
Phosphatidylglycerophosphate transport via ABC system (n-C14:0, periplasm) | ATP [cytosol] + H2O [cytosol] + Phosphatidylglycerophosphate (ditetradecanoyl, n-C14:0) [cytosol] -> ADP [cytosol] + H+ [cytosol] + Phosphate [cytosol] + Phosphatidylglycerophosphate (ditetradecanoyl, n-C14:0) [periplasm] | several | - | WP_050927562.1 or WP_050929958.1 or WP_050930551.1 | -
Phosphatidylglycerophosphate transport via ABC system (n-C14:1, periplasm) | ATP [cytosol] + H2O [cytosol] + Phosphatidylglycerophosphate (ditetradec-7-enoyl, n-C14:1) [cytosol] -> ADP [cytosol] + H+ [cytosol] + Phosphate [cytosol] + Phosphatidylglycerophosphate (ditetradec-7-enoyl, n-C14:1) [periplasm] | several | - | WP_050927562.1 or WP_050929958.1 or WP_050930551.1 | -
Phosphatidylglycerophosphate transport via ABC system (n-C16:0, periplasm) | ATP [cytosol] + H2O [cytosol] + Phosphatidylglycerophosphate (dihexadecanoyl, n-C16:0) [cytosol] -> ADP [cytosol] + H+ [cytosol] + Phosphate [cytosol] + Phosphatidylglycerophosphate (dihexadecanoyl, n-C16:0) [periplasm] | several | - | WP_050927562.1 or WP_050929958.1 or WP_050930551.1 | -
Phosphatidylglycerophosphate transport via ABC system (n-C16:1, periplasm) | ATP [cytosol] + H2O [cytosol] + Phosphatidylglycerophosphate (dihexadec-9-enoyl, n-C16:1) [cytosol] -> ADP [cytosol] + H+ [cytosol] + Phosphate [cytosol] + Phosphatidylglycerophosphate (dihexadec-9-enoyl, n-C16:1) [periplasm] | several | - | WP_050927562.1 or WP_050929958.1 or WP_050930551.1 | -
Phosphatidylglycerophosphate transport via ABC system (n-C18:0, periplasm) | ATP [cytosol] + H2O [cytosol] + Phosphatidylglycerophosphate (dioctadecanoyl, n-C18:0) [cytosol] -> ADP [cytosol] + H+ [cytosol] + Phosphate [cytosol] + Phosphatidylglycerophosphate (dioctadecanoyl, n-C18:0) [periplasm] | several | - | WP_050927562.1 or WP_050929958.1 or WP_050930551.1 | -
Phosphatidylglycerophosphate transport via ABC system (n-C18:1, periplasm) | ATP [cytosol] + H2O [cytosol] + Phosphatidylglycerophosphate (dioctadec-11-enoyl, n-C18:1) [cytosol] -> ADP [cytosol] + H+ [cytosol] + Phosphate [cytosol] + Phosphatidylglycerophosphate (dioctadec-11-enoyl, n-C18:1) [periplasm] | several | - | WP_050927562.1 or WP_050929958.1 or WP_050930551.1 | -
H+/Propionate symporter (periplasm) | H+ [periplasm] + Propionate (n-C3:0) [periplasm] -> H+ [cytosol] + Propionate (n-C3:0) [cytosol] | several | - | WP_050929706.1 | -
Na+/Propionate symporter (periplasm) | Sodium [periplasm] + Propionate (n-C3:0) [periplasm] -> Sodium [cytosol] + Propionate (n-C3:0) [cytosol] | several | - | WP_050929706.1 | -
L-proline transport via ABC system (periplasm) | ATP [cytosol] + H2O [cytosol] + L-Proline [periplasm] -> ADP [cytosol] + H+ [cytosol] + Phosphate [cytosol] + L-Proline [cytosol] | several | - | (WP_050927559.1 and WP_050927561.1) or (WP_050929347.1 and WP_050929348.1 and WP_050929349.1) or (WP_050931332.1 and WP_050931333.1 and WP_050931334.1 and WP_050931373.1) or (WP_050929014.1 and WP_050930975.1 and WP_050930978.1 and WP_050930980.1 and WP_082181975.1) | -
L-proline reversible transport via proton symport (periplasm) | H+ [periplasm] + L-Proline [periplasm] <-> H+ [cytosol] + L-Proline [cytosol] | several | - | - | -
L-Prolinylglycine (Pro-Gly) transport via ABC system (periplasm) | ATP [cytosol] + H2O [cytosol] + L-Prolinylglycine [periplasm] -> ADP [cytosol] + H+ [cytosol] + Phosphate [cytosol] + L-Prolinylglycine [cytosol] | several | - | (WP_050927525.1 and WP_050927526.1 and WP_050928744.1 and WP_050928985.1 and WP_082181765.1) or (WP_050927525.1 and WP_050927526.1 and WP_050930585.1 and WP_082181765.1 and WP_082181949.1) or (WP_050927525.1 and WP_050930585.1 and WP_050931102.1 and WP_082181765.1 and WP_082181949.1) or (WP_050927526.1 and WP_050928986.1 and WP_050930585.1 and WP_082181765.1 and WP_082181949.1) or (WP_050928986.1 and WP_050930493.1 and WP_050930585.1 and WP_050931102.1 and WP_082181949.1) or (WP_050928986.1 and WP_050930585.1 and WP_050931102.1 and WP_082181765.1 and WP_082181949.1) | -
Putrescine transport via ABC system (periplasm) | ATP [cytosol] + H2O [cytosol] + Putrescine [periplasm] -> ADP [cytosol] + H+ [cytosol] + Phosphate [cytosol] + Putrescine [cytosol] | several | 3.6.3.31 | WP_050930645.1 or (WP_050930109.1 and WP_050930110.1 and WP_050930645.1 and WP_050930647.1) or (WP_050930577.1 and WP_050930579.1 and WP_050932088.1 and WP_050932089.1) or (WP_050930577.1 and WP_050930583.1 and WP_050932088.1 and WP_050932089.1) | -
Pyruvate reversible transport via proton symport (periplasm) | H+ [periplasm] + Pyruvate [periplasm] <-> H+ [cytosol] + Pyruvate [cytosol] | several | - | WP_050929706.1 | -
Pyruvate transport via sodium symport | Sodium [periplasm] + Pyruvate [periplasm] -> Sodium [cytosol] + Pyruvate [cytosol] | several | - | WP_050929706.1 | -
D-ribose transport via ABC system (periplasm) | ATP [cytosol] + H2O [cytosol] + D-Ribose [periplasm] -> ADP [cytosol] + H+ [cytosol] + Phosphate [cytosol] + D-Ribose [cytosol] | several | 3.6.3.17 | WP_050928322.1 | -
Salmochelin S4 transport via ABC system periplasm | ATP [cytosol] + H2O [cytosol] + Salmochelin-S4 [cytosol] -> ADP [cytosol] + H+ [cytosol] + Phosphate [cytosol] + Salmochelin-S4 [periplasm] | several | - | WP_050928177.1 or WP_082181929.1 | -
L-serine reversible transport via proton symport (periplasm) | H+ [periplasm] + L-Serine [periplasm] <-> H+ [cytosol] + L-Serine [cytosol] | several | - | - | -
Taurine transport via ABC system (periplasm) | ATP [cytosol] + H2O [cytosol] + Taurine [periplasm] -> ADP [cytosol] + H+ [cytosol] + Phosphate [cytosol] + Taurine [cytosol] | several | 3.6.3.36 | (WP_050927915.1 and WP_050927989.1 and WP_050927990.1) or (WP_050927989.1 and WP_050927990.1 and WP_050930130.1) | -
UHBZ1t LPAREN pp RPAREN | H+ [periplasm] + 4-Hydroxybenzoate [periplasm] <-> 4-Hydroxybenzoate [cytosol] + H+ [cytosol] | several | - | WP_050931669.1 | -
Uridine transport in via proton symport (periplasm) | H+ [periplasm] + Uridine [periplasm] <-> H+ [cytosol] + Uridine [cytosol] | several | - | - | -
L-valine transport via ABC system (periplasm) | ATP [cytosol] + H2O [cytosol] + L-Valine [periplasm] -> ADP [cytosol] + H+ [cytosol] + Phosphate [cytosol] + L-Valine [cytosol] | several | - | (WP_050931332.1 and WP_050931333.1 and WP_050931334.1 and WP_050931373.1) or (WP_050927948.1 and WP_050930315.1 and WP_050930361.1 and WP_050930687.1 and WP_082181975.1) or (WP_050927995.1 and WP_050928308.1 and WP_050928312.1 and WP_050930360.1 and WP_050930379.1) | -
L-arginine transport via ABC system (periplasm) | ATP [cytosol] + H2O [cytosol] + L-Arginine [periplasm] -> ADP [cytosol] + L-Arginine [cytosol] + H+ [cytosol] + Phosphate [cytosol] | several | 3.6.3.21 | WP_050931332.1 and WP_050931333.1 and WP_050931334.1 and WP_050931373.1 | -
L-arginine transport out via proton antiport (cytoplasm to periplasm) | L-Arginine [cytosol] + H+ [periplasm] -> H+ [cytosol] + L-Arginine [periplasm] | several | - | WP_050929345.1 | -
D-arabinose transport via proton symport (periplasm) | H+ [periplasm] + D Arabinose [periplasm] -> H+ [cytosol] + D Arabinose [cytosol] | several | - | WP_050927701.1 | -
D-arabinose transport via proton antiport (periplasm) | H+ [periplasm] + D Arabinose [cytosol] -> H+ [cytosol] + D Arabinose [periplasm] | several | - | WP_050927678.1 | -
Spermidine transport via ABC system (periplasm) | ATP [cytosol] + H2O [cytosol] + Spermidine [periplasm] -> ADP [cytosol] + H+ [cytosol] + Phosphate [cytosol] + Spermidine [cytosol] | several | 3.6.3.31 | WP_050930109.1 and WP_050930110.1 and WP_050930645.1 and WP_050930647.1 | -
Spermidine transport out via proton antiport (periplasm) | Spermidine [cytosol] + H+ [periplasm] -> H+ [cytosol] + Spermidine [periplasm] | several | - | - | -
L-threonine transport via ABC system (periplasm) | ATP [cytosol] + H2O [cytosol] + L-Threonine [periplasm] -> ADP [cytosol] + H+ [cytosol] + Phosphate [cytosol] + L-Threonine [cytosol] | several | - | WP_050927948.1 and WP_050930315.1 and WP_050930361.1 and WP_050930687.1 and WP_082181975.1 | -
L-threonine efflux transport via proton antiport (periplasm) | L-Threonine [cytosol] + H+ [periplasm] -> H+ [cytosol] + L-Threonine [periplasm] | several | - | WP_050928605.1 or WP_050930160.1 | -

Genes: WP_050929706.1, WP_050931705.1, WP_050927525.1, WP_050927526.1, WP_050928744.1, WP_050928985.1, WP_082181765.1, WP_050930585.1, WP_082181949.1, WP_050931102.1, WP_050928986.1, WP_050930493.1, WP_050927701.1, WP_050931332.1, WP_050931333.1, WP_050931334.1, WP_050931373.1, WP_050929345.1, WP_050927741.1, WP_050927896.1, WP_050931307.1, WP_050927678.1, WP_050928455.1, WP_050928177.1, WP_082181929.1, WP_050932055.1, WP_050932074.1, WP_050932078.1, WP_050932079.1, WP_050927513.1, WP_050927515.1, WP_050927518.1, WP_050927520.1, WP_050929347.1, WP_050929348.1, WP_050929349.1, WP_050927695.1, WP_050929014.1, WP_050930975.1, WP_050930978.1, WP_050930980.1, WP_082181975.1, WP_050927948.1, WP_050930315.1, WP_050930361.1, WP_050930687.1, WP_050927995.1, WP_050928308.1, WP_050928312.1, WP_050930360.1, WP_050930379.1, WP_050929269.1, WP_050929961.1, WP_050930388.1, WP_050930389.1, WP_050932057.1, WP_050927562.1, WP_050929958.1, WP_050930551.1, WP_050927996.1, WP_050929884.1, WP_050930314.1, WP_050929271.1, WP_050927915.1, WP_050927989.1, WP_050927990.1, WP_050930173.1, WP_050927559.1, WP_050927561.1, WP_050930645.1, WP_050930109.1, WP_050930110.1, WP_050930647.1, WP_050930577.1, WP_050930579.1, WP_050932088.1, WP_050932089.1, WP_050930583.1, WP_050928322.1, WP_050930130.1, WP_050928605.1, WP_050930160.1, WP_050931669.1